# C5-Branched dibasic acid metabolism - Merops nubicus (carmine bee-eater)
KEGG pathway mnb00660
Organism: Merops nubicus (carmine bee-eater) (Eukaryotes > Animals > Birds > other Telluraves)
Genes are placed on KEGG's reference pathway by orthology. The organism may not use every step.
Class: Metabolism > Carbohydrate metabolism

## Reactions
- cis-Aconitate => Itaconate. cis-Aconitate <=> Itaconate + CO2 (R02243, EC 4.1.1.6). Catalysed by aconitate decarboxylase: ACOD1 (103773582), 103776717.
- (3S)-Citramalyl-CoA <=> Pyruvate. (3S)-Citramalyl-CoA <=> Acetyl-CoA + Pyruvate (R00237, EC 4.1.3.25). Catalysed by (S)-citramalyl-CoA lyase: CLYBL (103778349).
